AGORA2 Photobacterium damselae subsp damselae CIP 102761: Vitamin B6 metabolism
Organism: Photobacterium damselae subsp damselae CIP 102761
13 reactions and 10 genes.
Reactions are grouped by the subsystem they have in other AGORA2 strains.

1. Erythrose 4-phosphate dehydrogenase, EC 1.2.1.72
   D-Erythrose 4-phosphate + Water + Nicotinamide adenine dinucleotide <-> 4-Phospho-D-erythronate + 2 proton + Nicotinamide adenine dinucleotide - reduced  (cytoplasm)
   Genes: VDA_RS02765 or VDA_RS06880 or VDA_RS00465
   MetaNetX MNXR1822

2. Erythronate 4-phosphate (4per) dehydrogenase, EC 1.1.1.290
   4-Phospho-D-erythronate + Nicotinamide adenine dinucleotide <-> proton + Nicotinamide adenine dinucleotide - reduced + 2-Oxo-3-hydroxy-4-phosphobutanoate  (cytoplasm)
   Genes: VDA_RS02490
   MetaNetX MNXR4160

3. O-Phospho-4-hydroxy-L-threonine:2-oxoglutarate aminotransferase, EC 2.6.1.52
   L-glutamate + 2-Oxo-3-hydroxy-4-phosphobutanoate <-> 2-Oxoglutarate + O-Phospho-4-hydroxy-L-threonine  (cytoplasm)
   Genes: VDA_RS07610
   MetaNetX MNXR32039

4. 4-Hydroxy-L-threonine synthase, EC 4.2.3.1
   Water + O-Phospho-4-hydroxy-L-threonine -> 4-Hydroxy-L-threonine + hydrogenphosphate  (cytoplasm)
   Genes: VDA_RS10745
   MetaNetX MNXR239

5. NAD-dependent threonine 4-phosphate dehydrogenase, EC 1.1.1.262
   Nicotinamide adenine dinucleotide + O-Phospho-4-hydroxy-L-threonine <-> 2-Amino-3-oxo-4-phosphonooxybutyrate + proton + Nicotinamide adenine dinucleotide - reduced  (cytoplasm)
   Genes: VDA_RS11305
   MetaNetX MNXR85368

6. pyridoxine 5-phosphate synthase, EC 2.6.99.2
   3-Amino-2-oxopropyl phosphate + 1-deoxy-D-xylulose 5-phosphate -> 2 Water + proton + Pyridoxine 5-phosphate + hydrogenphosphate  (cytoplasm)
   Genes: VDA_RS00635
   MetaNetX MNXR8716

7. Pyridoxine 5-Phosphate Oxidase, EC 1.4.3.5
   O2 + Pyridoxine 5-phosphate -> Hydrogen peroxide + Pyridoxal 5-phosphate  (cytoplasm)
   Genes: VDA_RS20190
   MetaNetX MNXR4138

8. pyridoxine 5-phosphate oxidase (anaerboic, EC 1.4.3.5
   Nicotinamide adenine dinucleotide + Pyridoxine 5-phosphate -> proton + Nicotinamide adenine dinucleotide - reduced + Pyridoxal 5-phosphate  (cytoplasm)

9. Pyridoxine biosynthesis glutamine amidotransferase, EC 2.4.2.-
   Glyceraldehyde 3-phosphate + L-glutamine + D-ribulose 5-phosphate(2-) -> L-glutamate + 3 Water + proton + hydrogenphosphate + Pyridoxal 5-phosphate  (cytoplasm)
   MetaNetX MNXR79873

10. Pyridoxamine Kinase, EC 2.7.1.35
   ATP + Pyridoxamine -> ADP + proton + Pyridoxamine 5-phosphate  (cytoplasm)
   Genes: VDA_RS19370
   Rhea 25107; KEGG R02493; MetaNetX MNXR103357

11. Pyridoxamine 5-Phosphate Oxidase, EC 1.4.3.5
   Water + O2 + Pyridoxamine 5-phosphate -> Hydrogen peroxide + Ammonium + Pyridoxal 5-phosphate  (cytoplasm)
   Genes: VDA_RS20190
   MetaNetX MNXR84084

12. Pyridoxal Kinase, EC 2.7.1.35
   ATP + Pyridoxal -> ADP + proton + Pyridoxal 5-phosphate  (cytoplasm)
   Genes: VDA_RS19370
   Rhea 10227; KEGG R00174; MetaNetX MNXR103361

13. Pyridoxine Kinase, EC 2.7.1.35
   ATP + Pyridoxine -> ADP + proton + Pyridoxine 5-phosphate  (cytoplasm)
   Genes: VDA_RS19370
   Rhea 25111; KEGG R01909; MetaNetX MNXR103362

Genes: VDA_RS10745, VDA_RS02765, VDA_RS06880, VDA_RS00465, VDA_RS07610, VDA_RS20190, VDA_RS00635, VDA_RS02490, VDA_RS11305, VDA_RS19370